Pathway: Alanine, aspartate and glutamate metabolism - Massilia oculi
KEGG pathway mtim00250
Organism: Massilia oculi (Prokaryotes > Bacteria > Betaproteobacteria > Massilia)
Derived from the reference map by orthology, which does not show that the pathway is active here.
Class: Metabolism > Amino acid metabolism

## Reactions
- Succinate semialdehyde => Succinate. Succinate semialdehyde + NAD+ + H2O <=> Succinate + NADH + H+ (R00713, EC 1.2.1.16). Catalysed by succinate-semialdehyde dehydrogenase / glutarate-semialdehyde dehydrogenase: DIR46_15970, DIR46_24605.
- Succinate semialdehyde => Succinate. Succinate semialdehyde + NADP+ + H2O <=> Succinate + NADPH + H+ (R00714, EC 1.2.1.16, 1.2.1.79). Catalysed by succinate-semialdehyde dehydrogenase / glutarate-semialdehyde dehydrogenase: DIR46_15970, DIR46_24605.
- L-Glutamate <=> Ammonia + 2-Oxoglutarate. L-Glutamate + NAD+ + H2O <=> 2-Oxoglutarate + Ammonia + NADH + H+ (R00243, EC 1.4.1.2). Catalysed by glutamate dehydrogenase: DIR46_15380.
- L-Glutamate <=> Ammonia + 2-Oxoglutarate. L-Glutamate + NADP+ + H2O <=> 2-Oxoglutarate + Ammonia + NADPH + H+ (R00248, EC 1.4.1.13). Catalysed by glutamate synthase (NADPH) large chain: DIR46_14290; glutamate synthase (NADPH) small chain: gltD (DIR46_14295).
- L-Glutamine + 2-Oxoglutarate => L-Glutamate. 2 L-Glutamate + NADP+ <=> L-Glutamine + 2-Oxoglutarate + NADPH + H+ (R00114, EC 1.4.1.13). Catalysed by glutamate synthase (NADPH) large chain: DIR46_14290; glutamate synthase (NADPH) small chain: gltD.
- L-Glutamate => L-Glutamine. ATP + L-Glutamate + Ammonia <=> ADP + Orthophosphate + L-Glutamine (R00253, EC 6.3.1.2). Catalysed by glutamine synthetase: DIR46_15985.
- L-Glutamine => Ammonia + L-Glutamate. L-Glutamine + H2O <=> L-Glutamate + Ammonia (R00256, EC 6.3.5.5). Catalysed by carbamoyl-phosphate synthase large subunit: carB (DIR46_03670); carbamoyl-phosphate synthase small subunit: DIR46_03675.
- L-Glutamine => Carbamoyl phosphate. 2 ATP + L-Glutamine + HCO3- + H2O <=> 2 ADP + Orthophosphate + L-Glutamate + Carbamoyl phosphate (R00575, EC 6.3.5.5). Catalysed by carbamoyl-phosphate synthase large subunit: carB; carbamoyl-phosphate synthase small subunit: DIR46_03675.
- L-Glutamine => D-Glucosamine 6-phosphate. L-Glutamine + D-Fructose 6-phosphate <=> L-Glutamate + D-Glucosamine 6-phosphate (R00768, EC 2.6.1.16). Catalysed by glutamine---fructose-6-phosphate transaminase (isomerizing): DIR46_06350, glmS (DIR46_13685).
- L-Glutamine => 5-Phosphoribosylamine. 5-Phosphoribosylamine + Diphosphate + L-Glutamate <=> L-Glutamine + 5-Phospho-alpha-D-ribose 1-diphosphate + H2O (R01072, EC 2.4.2.14). Catalysed by amidophosphoribosyltransferase: DIR46_20460.
- (S)-1-Pyrroline-5-carboxylate <=> L-Glutamate. (S)-1-Pyrroline-5-carboxylate + NAD+ + 2 H2O <=> L-Glutamate + NADH + H+ (R00707, EC 1.2.1.88). Catalysed by RHH-type transcriptional regulator, proline utilization regulon repressor / proline dehydrogenase / delta 1-pyrroline-5-carboxylate dehydrogenase: putA (DIR46_13635).
- (S)-1-Pyrroline-5-carboxylate <=> L-Glutamate. (S)-1-Pyrroline-5-carboxylate + NADP+ + 2 H2O <=> L-Glutamate + NADPH + H+ (R00708, EC 1.2.1.88). Catalysed by RHH-type transcriptional regulator, proline utilization regulon repressor / proline dehydrogenase / delta 1-pyrroline-5-carboxylate dehydrogenase: putA.
- L-Alanine <=> Pyruvate. L-Alanine + 2-Oxoglutarate <=> Pyruvate + L-Glutamate (R00258, EC 2.6.1.2). Catalysed by alanine-synthesizing transaminase: DIR46_20560.
- Pyruvate => L-Alanine. L-Alanine + NAD+ + H2O <=> Pyruvate + Ammonia + NADH + H+ (R00396, EC 1.4.1.1). Catalysed by alanine dehydrogenase: ald (DIR46_13630).
- L-Aspartate <=> Oxaloacetate. L-Aspartate + 2-Oxoglutarate <=> Oxaloacetate + L-Glutamate (R00355, EC 2.6.1.1). Catalysed by aspartate aminotransferase: DIR46_23660.
- L-Aspartate => Oxaloacetate. L-Aspartate + H2O + Oxygen <=> Oxaloacetate + Ammonia + Hydrogen peroxide (R00357, EC 1.4.3.16). Catalysed by L-aspartate oxidase: DIR46_25960.
- L-Asparagine => L-Aspartate. L-Asparagine + H2O <=> L-Aspartate + Ammonia (R00485, EC 3.5.1.1). Catalysed by L-asparaginase: DIR46_14575; L-asparaginase / beta-aspartyl-peptidase: DIR46_01310.
- L-Aspartate => N6-(1,2-Dicarboxyethyl)-AMP. GTP + IMP + L-Aspartate <=> GDP + Orthophosphate + N6-(1,2-Dicarboxyethyl)-AMP (R01135, EC 6.3.4.4). Catalysed by adenylosuccinate synthase: DIR46_21010.
- N6-(1,2-Dicarboxyethyl)-AMP => Fumarate. N6-(1,2-Dicarboxyethyl)-AMP <=> Fumarate + AMP (R01083, EC 4.3.2.2). Catalysed by adenylosuccinate lyase: DIR46_15460.
- L-Aspartate => N-Carbamoyl-L-aspartate. Carbamoyl phosphate + L-Aspartate <=> Orthophosphate + N-Carbamoyl-L-aspartate (R01397, EC 2.1.3.2). Catalysed by aspartate carbamoyltransferase catalytic subunit: pyrB (DIR46_17260).
- L-Aspartate => N-(L-Arginino)succinate. ATP + L-Citrulline + L-Aspartate <=> AMP + Diphosphate + N-(L-Arginino)succinate (R01954, EC 6.3.4.5). Catalysed by argininosuccinate synthase: DIR46_05205.
- N-(L-Arginino)succinate => Fumarate. N-(L-Arginino)succinate <=> Fumarate + L-Arginine (R01086, EC 4.3.2.1). Catalysed by argininosuccinate lyase: argH (DIR46_16880).
